A KEGG organism pathway
Organism: Varroa jacobsoni (Eukaryotes > Animals > other Arthropods > Chelicerates)
The steps and any description are KEGG's general ones. This genome's genes are matched to them by orthology.

Reaction sequence 1
(1) Dolichyl phosphate => N-Acetyl-D-glucosaminyldiphosphodolichol. UDP-N-acetyl-alpha-D-glucosamine + Dolichyl phosphate <=> UMP + N-Acetyl-D-glucosaminyldiphosphodolichol (R05969, EC 2.7.8.15). Catalysed by UDP-N-acetylglucosamine--dolichyl-phosphate N-acetylglucosaminephosphotransferase: Alg7 (111263545).
(2) N-Acetyl-D-glucosaminyldiphosphodolichol => N,N'-Chitobiosyldiphosphodolichol. UDP-N-acetyl-D-glucosamine + N-Acetyl-D-glucosaminyldiphosphodolichol <=> UDP + N,N'-Chitobiosyldiphosphodolichol (R05970, EC 2.4.1.141). Catalysed by beta-1,4-N-acetylglucosaminyltransferase: 111259160, Alg13 (111263906); beta-1,4-N-acetylglucosaminyltransferase: Alg14 (111263332).
(3) N,N'-Chitobiosyldiphosphodolichol => (GlcNAc)2 (Man)1 (PP-Dol)1. GDP-D-mannose + N,N'-Chitobiosyldiphosphodolichol <=> GDP + G00003 (R05972, EC 2.4.1.142). Catalysed by beta-1,4-mannosyltransferase: Alg1 (111266203).
(4) (GlcNAc)2 (Man)1 (PP-Dol)1 => (GlcNAc)2 (Man)2 (PP-Dol)1. GDP-D-mannose + G00003 <=> GDP + G00004 (R05973, EC 2.4.1.132). Catalysed by alpha-1,3/alpha-1,6-mannosyltransferase: Alg2 (111259264).
(5) (GlcNAc)2 (Man)2 (PP-Dol)1 => (GlcNAc)2 (Man)3 (PP-Dol)1. GDP-D-mannose + G00004 <=> GDP + G00005 (R06238, EC 2.4.1.257). Catalysed by alpha-1,3/alpha-1,6-mannosyltransferase: Alg2.
(6) (GlcNAc)2 (Man)3 (PP-Dol)1 => (GlcNAc)2 (Man)4 (PP-Dol)1. G00005 + GDP-D-mannose <=> G10526 + GDP (R06127, EC 2.4.1.131). Catalysed by alpha-1,2-mannosyltransferase: Alg11 (111268745).
(7) (GlcNAc)2 (Man)4 (PP-Dol)1 => (GlcNAc)2 (Man)5 (PP-Dol)1. G10526 + GDP-D-mannose <=> G00006 + GDP (R06128, EC 2.4.1.131). Catalysed by alpha-1,2-mannosyltransferase: Alg11.
(8) (GlcNAc)2 (Man)5 (PP-Dol)1 => (GlcNAc)2 (Man)6 (PP-Dol)1. Dolichyl phosphate D-mannose + G00006 <=> Dolichyl phosphate + G10595 (R06258, EC 2.4.1.258). Catalysed by alpha-1,3-mannosyltransferase: Alg3 (111271896).
(9) (GlcNAc)2 (Man)6 (PP-Dol)1 => (GlcNAc)2 (Man)7 (PP-Dol)1. Dolichyl phosphate D-mannose + G10595 <=> Dolichyl phosphate + G10596 (R06259, EC 2.4.1.259). Catalysed by alpha-1,2-mannosyltransferase: 111263658.
(10) (GlcNAc)2 (Man)7 (PP-Dol)1 => (GlcNAc)2 (Man)8 (PP-Dol)1. Dolichyl phosphate D-mannose + G10596 <=> Dolichyl phosphate + G10597 (R06260, EC 2.4.1.260). Catalysed by alpha-1,6-mannosyltransferase: Alg12 (111265944).
(11) (GlcNAc)2 (Man)8 (PP-Dol)1 => (GlcNAc)2 (Man)9 (PP-Dol)1. Dolichyl phosphate D-mannose + G10597 <=> Dolichyl phosphate + G00007 (R06261, EC 2.4.1.261). Catalysed by alpha-1,2-mannosyltransferase: 111263658.
(12) From the substrate of step 1: Dolichyl phosphate => Dolichyl beta-D-glucosyl phosphate. UDP-glucose + Dolichyl phosphate <=> UDP + Dolichyl beta-D-glucosyl phosphate (R01005, EC 2.4.1.117). Catalysed by dolichyl-phosphate beta-glucosyltransferase: wol (111271594).
(13) Dolichyl beta-D-glucosyl phosphate + (GlcNAc)2 (Man)9 (PP-Dol)1 => (Glc)1 (GlcNAc)2 (Man)9 (PP-Dol)1. Dolichyl D-glucosyl phosphate + G00007 <=> Dolichyl phosphate + G10598 (R06262, EC 2.4.1.267). Catalysed by alpha-1,3-glucosyltransferase: gny (111271054).
(14) (Glc)1 (GlcNAc)2 (Man)9 (PP-Dol)1 => (Glc)2 (GlcNAc)2 (Man)9 (PP-Dol)1. Dolichyl D-glucosyl phosphate + G10598 <=> Dolichyl phosphate + G10599 (R06263, EC 2.4.1.265). Catalysed by alpha-1,3-glucosyltransferase: xit (111264920).
(15) (Glc)2 (GlcNAc)2 (Man)9 (PP-Dol)1 => (Glc)3 (GlcNAc)2 (Man)9 (PP-Dol)1. Dolichyl D-glucosyl phosphate + G10599 <=> Dolichyl phosphate + G00008 (R06264, EC 2.4.1.256). Catalysed by alpha-1,2-glucosyltransferase: Alg10 (111271529).

Reaction sequence 2
(1) (Glc)3 (GlcNAc)2 (Man)9 (Asn)1 => (Glc)2 (GlcNAc)2 (Man)9 (Asn)1. H2O + G00009 <=> beta-D-Glucose + G00171 (R05979, EC 3.2.1.106). Catalysed by mannosyl-oligosaccharide glucosidase: GCS1 (111267014).
(2) (Glc)2 (GlcNAc)2 (Man)9 (Asn)1 => (Glc)1 (GlcNAc)2 (Man)9 (Asn)1. H2O + G00171 <=> D-Glucose + G00010 (R05980, EC 3.2.1.207). Catalysed by mannosyl-oligosaccharide alpha-1,3-glucosidase: GCS2alpha (111271107).
(3) (Glc)1 (GlcNAc)2 (Man)9 (Asn)1 => (GlcNAc)2 (Man)9 (Asn)1. H2O + G00010 <=> D-Glucose + G00011 (R05981, EC 3.2.1.207). Catalysed by mannosyl-oligosaccharide alpha-1,3-glucosidase: GCS2alpha.
(4) (GlcNAc)2 (Man)9 (Asn)1 => (GlcNAc)2 (Man)8 (Asn)1. H2O + G00011 <=> D-Mannose + G10694 (R06722, EC 3.2.1.209). Catalysed by endoplasmic reticulum Man9GlcNAc2 1,2-alpha-mannosidase: alpha-Man-Ib (111259442).
(5) (GlcNAc)2 (Man)8 (Asn)1 => (GlcNAc)2 (Man)5 (Asn)1. G10694 + 3 H2O <=> G00012 + 3 D-Mannose (R12479, EC 3.2.1.113). Catalysed by mannosyl-oligosaccharide alpha-1,2-mannosidase: alpha-Man-Ia (111269661).

Reaction sequence 3 (genes listed for only part of it)
(1) (GlcNAc)3 (Man)5 (Asn)1 => (GlcNAc)3 (Man)3 (Asn)1. G00013 + 2 H2O <=> G00014 + 2 alpha-D-Mannose (R05984, EC 3.2.1.114). Catalysed by alpha-mannosidase II: alpha-Man-IIa (111261034).
(2) (GlcNAc)3 (Man)3 (Asn)1 => (GlcNAc)4 (Man)3 (Asn)1. UDP-N-acetyl-D-glucosamine + G00014 <=> UDP + G00015 (R05985, EC 2.4.1.143). Catalysed by alpha-1,6-mannosyl-glycoprotein beta-1,2-N-acetylglucosaminyltransferase: 111261786.
(3) (GlcNAc)4 (Man)3 (Asn)1 => (GlcNAc)5 (Man)3 (Asn)1. Reaction R05986. No gene is listed for this step.
(4) From the product of step 2: (GlcNAc)4 (Man)3 (Asn)1 => (GlcNAc)5 (Man)3 (Asn)1. UDP-N-acetyl-D-glucosamine + G00015 <=> UDP + G00020 (R05987, EC 2.4.1.145). Catalysed by alpha-1,3-mannosylglycoprotein beta-1,4-N-acetylglucosaminyltransferase A/B: 111263054.
(5) (GlcNAc)5 (Man)3 (Asn)1 => (GlcNAc)6 (Man)3 (Asn)1. Reaction R05991. No gene is listed for this step.
(6) (GlcNAc)6 (Man)3 (Asn)1 => (GlcNAc)7 (Man)3 (Asn)1. Reaction R05992. No gene is listed for this step.
(7) From the product of step 2: (GlcNAc)4 (Man)3 (Asn)1 => Core fucose. GDP-L-fucose + G00015 <=> GDP + Core fucose (R05988, EC 2.4.1.68). Catalysed by glycoprotein 6-alpha-L-fucosyltransferase: 111263732, 111264379.
(8) Core fucose => (Gal)2 (GlcNAc)4 (LFuc)1 (Man)3 (Asn)1. 2 UDP-D-galactose + Core fucose <=> 2 UDP + G00017 (R05989, EC 2.4.1.38). Catalysed by beta-1,4-galactosyltransferase 2: 111265628; beta-1,4-galactosyltransferase 3: 111258984.
(9) (Gal)2 (GlcNAc)4 (LFuc)1 (Man)3 (Asn)1 => DS 3. Reaction R05990. No gene is listed for this step.

Further reactions
* (Glc)3 (GlcNAc)2 (Man)9 (PP-Dol)1 + Protein asparagine => Dolichyl diphosphate + (Glc)3 (GlcNAc)2 (Man)9 (Asn)1. Protein asparagine + G00008 <=> Dolichyl diphosphate + G00009 (R05976, EC 2.4.99.18). Catalysed by dolichyl-diphosphooligosaccharide---protein glycosyltransferase: Stt3B (111259632), Stt3A (111260520); dolichyl-diphosphooligosaccharide---protein glycosyltransferase subunit 1 (ribophorin I): 111265285; dolichyl-diphosphooligosaccharide---protein glycosyltransferase subunit DAD1/OST2: 111268307, Dad1 (111261290); dolichyl-diphosphooligosaccharide---protein glycosyltransferase subunit DDOST/WBP1: Ost48 (111259288); dolichyl-diphosphooligosaccharide---protein glycosyltransferase subunit MAGT1/TUSC3: Ostgamma (111267099); oligosaccharyltransferase complex subunit OSTC: 111265874; transmembrane protein 258: 111264796.
* Dolichol => Dolichyl phosphate. CTP + Dolichol <=> CDP + Dolichyl phosphate (R01018, EC 2.7.1.108). Catalysed by dolichol kinase: Dolk (111267874).
* GDP-mannose + Dolichyl phosphate => Dolichyl phosphate D-mannose. GDP-mannose + Dolichyl phosphate <=> GDP + Dolichyl phosphate D-mannose (R01009, EC 2.4.1.83). Catalysed by dolichol-phosphate mannosyltransferase: Dpm1 (111269669); dolichol-phosphate mannosyltransferase subunit 3: Dpm3 (111273969).
* (GlcNAc)2 (Man)5 (Asn)1 => (GlcNAc)3 (Man)5 (Asn)1. UDP-N-acetyl-D-glucosamine + G00012 <=> UDP + G00013 (R05983, EC 2.4.1.101). Catalysed by alpha-1,3-mannosyl-glycoprotein beta-1,2-N-acetylglucosaminyltransferase: 111269312, 111272967.
* Dolichyl diphosphate => Dolichyl phosphate. Dolichyl diphosphate + H2O <=> Dolichyl phosphate + Orthophosphate (R01004, EC 3.6.1.43). Catalysed by dolichyldiphosphatase: 111263123, 111267333.
* Polyprenol => Dolichol. Dolichol + NADP+ <=> Polyprenol + NADPH + H+ (R12299, EC 1.3.1.94). Catalysed by 3-oxo-5-alpha-steroid 4-dehydrogenase 3 / polyprenol reductase: 111272032.
* ditrans,polycis-Polyprenal => Dolichal. Dolichal + NADP+ <=> ditrans,polycis-Polyprenal + NADPH + H+ (R13444, EC 1.3.1.94). Catalysed by 3-oxo-5-alpha-steroid 4-dehydrogenase 3 / polyprenol reductase: 111272032.

Interactions and regulation (reference wiring, genes placed by orthology)
* alpha-Man-Ib is linked to alpha-Man-Ia (relation type not given).
* alpha-Man-Ia is linked to 111269312 [MGAT1]/111272967 [MGAT1] (relation type not given).

The pathway described above: N-Glycan biosynthesis - Varroa jacobsoni
KEGG pathway vja00510
Class: Metabolism > Glycan biosynthesis and metabolism

N-glycans or asparagine-linked glycans are major constituents of glycoproteins in eukaryotes. N-glycans are covalently attached to asparagine with the consensus sequence of Asn-X-Ser/Thr by an N-glycosidic bond, GlcNAc b1- Asn. Biosynthesis of N-glycans begins on the cytoplasmic face of the ER membrane with the transferase reaction of UDP-GlcNAc and the lipid-like precursor P-Dol (dolichol phosphate) to generate GlcNAc a1- PP-Dol. After sequential addition of monosaccharides by ALG glycosyltransferases, the N-glycan precursor is attached by the OST (oligosaccharyltransferase) complex to the polypeptide chain that is being synthesized and translocated through the ER membrane. The protein-bound N-glycan precursor is subsequently trimmed, extended, and modified in the ER and Golgi by a complex series of reactions catalyzed by membrane-bound glycosidases and glycosyltransferases. N-glycans thus synthesized are classified into three types: high-mannose type, complex type, and hybrid type. Defects in N-glycan biosynthesis lead to a variety of human diseases known as congenital disorders of glycosylation.

Modules complete in this genome
* N-glycan precursor biosynthesis (M00055)
* N-glycan precursor trimming (M00073)
